Lipid metabolism > glycerolipid biosynthesis > phosphatidylglycerol > phosphatidylglycerophosphate phosphatase (PTPMT)
Brassica napus, MapMan bin assignment (PLAZA 5.0)

Identifier: 5.2.7.4
Parent bin: Lipid metabolism > glycerolipid biosynthesis > phosphatidylglycerol

Genes assigned to this bin (9):
- A03p19660
- A04p27130
- A05p10010
- A05p39280
- A10p13980
- C03p22920
- C04p12340
- C04p64640
- C09p48220
